TRNA-queuosine biosynthesis in Nocardia aurantia

Class: tRNA modification. Proteins placed by automatic annotation (unreviewed entries).

Member: tRNA-guanosine(34) preQ1 transglycosylase (EC 2.4.2.29). Genes: tgt (NRB56_24300, A0A7K0DM75)
  7-aminomethyl-7-carbaguanine + guanosine(34) in tRNA = 7-aminomethyl-7-carbaguanosine(34) in tRNA + guanine [RHEA:24104]
